Organism: Jeotgalibacillus alimentarius. Proteins placed by automatic annotation (unreviewed entries).

Sub-pathway: FMN from riboflavin (ATP route)
Step 1 of 1: riboflavin kinase (EC 2.7.1.26); FAD synthase (EC 2.7.7.2). Genes: KP77_18920 (A0A0C2VNR1)
  riboflavin + ATP = FMN + ADP + H(+) [RHEA:14357]
  FMN + ATP + H(+) = FAD + diphosphate [RHEA:17237]

Pathway: FMN biosynthesis (cofactor biosynthesis) in Jeotgalibacillus alimentarius.
